Siroheme biosynthesis in Streptomyces triticiradicis

Class: Porphyrin-containing compound metabolism. Proteins placed by automatic annotation (unreviewed entries).

Sub-pathway: sirohydrochlorin from precorrin-2
Step 1 of 1: precorrin-2 dehydrogenase (EC 1.3.1.76). Genes: cobA (F8144_07320, A0A7J5DL57)
  precorrin-2 + NAD(+) = sirohydrochlorin + NADH + 2 H(+) [RHEA:15613]
